Organism: Selaginella moellendorffii
Source: MapMan bin assignment (PLAZA 5.0)

Genes assigned to this bin (4):
SMO197G0082, SMO364G0794, SMO347G0425, SMO144G0125

MapMan bin: Vesicle trafficking > post-Golgi trafficking > coat protein recruiting > ARF-GTPase guanyl-nucleotide exchange > ARF-GEF factor (BIG)
Identifier: 22.3.2.2.2
Parent bin: Vesicle trafficking > post-Golgi trafficking > coat protein recruiting > ARF-GTPase guanyl-nucleotide exchange
